# Cep57
Organism: Mus musculus (translated from human by orthology)
Evidence: text mining, prediction, high-throughput screens or automatic expansion of pathway diagrams; not curated as such by hand
Identifier: Q8CEE0
Protein name: Centrosomal protein of 57 kDa

Text-mined or predicted regulation:
1. Transcription factors without a cited paper, each regulates transcription of Cep57: Cebpa, Fos, Mitf, Stat1 [PAZAR, DoRothEA confidence D]; E2f1, Rfx5, Sp2, Srf, Tgif2 [ReMap, DoRothEA confidence D]; E2f4 [ENCODE-proximal, PAZAR, ReMap, DoRothEA confidence B]; Egr1 [ENCODE-proximal, PAZAR, DoRothEA confidence D]